MapMan bin: Cytoskeleton organisation > microtubular network > microtubule Tubulin heterodimer formation > Augmin gamma-Tubulin Ring Complex recruiting complex > component AUG3
Species: Davidia involucrata
Database: MapMan bin assignment (PLAZA 5.0)
Identifier: 20.1.2.2.3
Parent bin: Cytoskeleton organisation > microtubular network > microtubule Tubulin heterodimer formation > Augmin gamma-Tubulin Ring Complex recruiting complex

Genes assigned to this bin (2):
- Dinv28815
- Dinv10429
